Aeromonas_bestiarum_S6_bc6__testmultiplegenomes_RAST_fbamodel_SEED_model (TheMEMOLab/SalmonMicrobialGenomeAtlas_SMGA): Sulfur metabolism
Organism: Aeromonas bestiarum
3 reactions and 7 genes.
The model file names no subsystems; reactions are grouped by the subsystem or pathway that their identifiers have in BiGG, VMH, KEGG or MetaCyc, so a group may be only a fragment of its pathway.

- HCN + H2S2O3 ⇌ H+ + Sulfite + Thiocyanate in the cytosol_0. thiosulfate:cyanide sulfurtranserase (EC 2.8.1.1), encoded by Aeromonas_bestiarum_S6_bc6__testmultiplegenomes.RAST.CDS.4499 or Aeromonas_bestiarum_S6_bc6__testmultiplegenomes.RAST.CDS.3584.
- 3 NADPH + 3 H+ + Sulfite → 3 H2O + 3 NADP + H2S in the cytosol_0. hydrogen-sulfide:NADP+ oxidoreductase (EC 1.8.1.2, 1.8.2.2), encoded by Aeromonas_bestiarum_S6_bc6__testmultiplegenomes.RAST.CDS.4594 and Aeromonas_bestiarum_S6_bc6__testmultiplegenomes.RAST.CDS.4595.
- 3-phosphoadenylylsulfate + trdrd → Adenosine 3-5-bisphosphate + H+ + Sulfite + trdox in the cytosol_0. adenosine 3 5 bisphosphate sulfite oxidized thioredoxin oxidoreductase 3 phosphoadenosine 5 phosphosulfate forming (EC 1.8.4.8), encoded by Aeromonas_bestiarum_S6_bc6__testmultiplegenomes.RAST.CDS.4593 or (Aeromonas_bestiarum_S6_bc6__testmultiplegenomes.RAST.CDS.3591 or Aeromonas_bestiarum_S6_bc6__testmultiplegenomes.RAST.CDS.1959).

Genes: Aeromonas_bestiarum_S6_bc6__testmultiplegenomes.RAST.CDS.4594, Aeromonas_bestiarum_S6_bc6__testmultiplegenomes.RAST.CDS.4595, Aeromonas_bestiarum_S6_bc6__testmultiplegenomes.RAST.CDS.4499, Aeromonas_bestiarum_S6_bc6__testmultiplegenomes.RAST.CDS.3584, Aeromonas_bestiarum_S6_bc6__testmultiplegenomes.RAST.CDS.4593, Aeromonas_bestiarum_S6_bc6__testmultiplegenomes.RAST.CDS.3591, Aeromonas_bestiarum_S6_bc6__testmultiplegenomes.RAST.CDS.1959